MapMan bin: Cell cycle organisation > cytokinesis > phragmoplast microtubule organization
Species: Saccharum spontaneum
Database: MapMan bin assignment (PLAZA 5.0)
Identifier: 13.4.3
Parent bin: Cell cycle organisation > cytokinesis
Child terms with annotated genes: Cell cycle organisation > cytokinesis > phragmoplast microtubule organization > microtubule plus-end-tracking protein (EB1) (8); Cell cycle organisation > cytokinesis > phragmoplast microtubule organization > Kinesin-12-regulating protein kinase (TIO) (3); Cell cycle organisation > cytokinesis > phragmoplast microtubule organization > protein kinase (RUK) (1); Cell cycle organisation > cytokinesis > phragmoplast microtubule organization > microtubule-based motor protein (Kinesin-10) (3); Cell cycle organisation > cytokinesis > phragmoplast microtubule organization > microtubule-associated protein (MAP65-3) (4); Cell cycle organisation > cytokinesis > phragmoplast microtubule organization > microtubule-associated protein (MAP65-2) (7); Cell cycle organisation > cytokinesis > phragmoplast microtubule organization > phragmoplast integrity regulator (Kinesin-12) (1)

Cell cycle organisation > cytokinesis > phragmoplast microtubule organization > microtubule plus-end-tracking protein (EB1) (8):
- Sspon.01G0020650-1A
- Sspon.01G0020650-1P
- Sspon.01G0020650-2C
- Sspon.01G0020650-3D
- Sspon.02G0039690-1B
- Sspon.05G0022400-1B
- Sspon.05G0022400-1P
- Sspon.05G0022400-2D

Cell cycle organisation > cytokinesis > phragmoplast microtubule organization > Kinesin-12-regulating protein kinase (TIO) (3):
- Sspon.03G0026830-1B
- Sspon.03G0026830-2C
- Sspon.03G0026830-3D

Cell cycle organisation > cytokinesis > phragmoplast microtubule organization > protein kinase (RUK) (1):
- Sspon.03G0035030-1B

Cell cycle organisation > cytokinesis > phragmoplast microtubule organization > microtubule-based motor protein (Kinesin-10) (3):
Sspon.04G0001020-1A Sspon.04G0001020-3D Sspon.04G0001020-2C

Cell cycle organisation > cytokinesis > phragmoplast microtubule organization > microtubule-associated protein (MAP65-3) (4):
Sspon.03G0008790-1T, Sspon.03G0008790-2C, Sspon.03G0008790-3D, Sspon.03G0008800-2B

Cell cycle organisation > cytokinesis > phragmoplast microtubule organization > microtubule-associated protein (MAP65-2) (7):
Sspon.08G0005950-3C, Sspon.08G0005950-1A, Sspon.08G0009140-2B, Sspon.08G0009140-1A, Sspon.08G0009150-3C, Sspon.08G0005950-4D, Sspon.08G0009140-3D

Cell cycle organisation > cytokinesis > phragmoplast microtubule organization > phragmoplast integrity regulator (Kinesin-12) (1):
- Sspon.02G0002510-2C
